Fatty acid beta-oxidation in Shewanella bicestrii

Class: Lipid metabolism. Proteins placed by automatic annotation (unreviewed entries).

Member: enoyl-CoA hydratase (EC 4.2.1.17); 3-hydroxyacyl-CoA dehydrogenase (EC 1.1.1.35); 3-hydroxybutyryl-CoA epimerase (EC 5.1.2.3). Genes: fadJ (CF168_13465, A0A220UTH7)
  a (3S)-3-hydroxyacyl-CoA = a (2E)-enoyl-CoA + H2O [RHEA:16105]
  a (3S)-3-hydroxyacyl-CoA + NAD(+) = a 3-oxoacyl-CoA + NADH + H(+) [RHEA:22432]
  a 4-saturated-(3S)-3-hydroxyacyl-CoA = a (3E)-enoyl-CoA + H2O [RHEA:20724]
  (3S)-3-hydroxybutanoyl-CoA = (3R)-3-hydroxybutanoyl-CoA [RHEA:21760]
Member: enoyl-CoA hydratase (EC 4.2.1.17); 3-hydroxyacyl-CoA dehydrogenase (EC 1.1.1.35); 3-hydroxybutyryl-CoA epimerase (EC 5.1.2.3); Delta(3)-Delta(2)-enoyl-CoA isomerase (EC 5.3.3.8). Genes: fadB (CF168_00125, A0A220UHK6)
  a (3S)-3-hydroxyacyl-CoA = a (2E)-enoyl-CoA + H2O [RHEA:16105]
  a (3S)-3-hydroxyacyl-CoA + NAD(+) = a 3-oxoacyl-CoA + NADH + H(+) [RHEA:22432]
  a 4-saturated-(3S)-3-hydroxyacyl-CoA = a (3E)-enoyl-CoA + H2O [RHEA:20724]
  (3S)-3-hydroxybutanoyl-CoA = (3R)-3-hydroxybutanoyl-CoA [RHEA:21760]
  a (3E)-enoyl-CoA = a 4-saturated (2E)-enoyl-CoA [RHEA:45228]
  a (3Z)-enoyl-CoA = a 4-saturated (2E)-enoyl-CoA [RHEA:45900]
Member: long-chain-acyl-CoA dehydrogenase (EC 1.3.8.8); medium-chain acyl-CoA dehydrogenase (EC 1.3.8.7). Genes: fadE (CF168_09195, A0A220UMY4), CF168_09990 (A0A220UNC3)
  a long-chain 2,3-saturated fatty acyl-CoA + oxidized [electron-transfer flavoprotein] + H(+) = a long-chain (2E)-enoyl-CoA + reduced [electron-transfer flavoprotein] [RHEA:17721]
  a medium-chain 2,3-saturated fatty acyl-CoA + oxidized [electron-transfer flavoprotein] + H(+) = a medium-chain (2E)-enoyl-CoA + reduced [electron-transfer flavoprotein] [RHEA:14477]
Member: acetyl-CoA C-acyltransferase (EC 2.3.1.16). Genes: fadA (CF168_00120, A0A220UH17), fadI (CF168_13470, A0A220UNL8)
  an acyl-CoA + acetyl-CoA = a 3-oxoacyl-CoA + CoA [RHEA:21564]
